Ribosome - Pediococcus damnosus
KEGG pathway pdm03010
Organism: Pediococcus damnosus (Prokaryotes > Bacteria > Bacilli > Pediococcus)
The steps and any description are KEGG's general ones. This genome's genes are matched to them by orthology.
Only part of this genome's gene assignments is listed here.
Class: Genetic Information Processing > Translation

## Genes
  ADU72_0416: LSU ribosomal protein L16p (L10e) [K02878]
  ADU72_0407: LSU ribosomal protein L18p (L5e) [K02881]
  ADU72_1983: LSU ribosomal protein L21p [K02888]
  ADU72_0405: LSU ribosomal protein L30p (L7e) [K02907]
  ADU72_0399: SSU ribosomal protein S11p (S14e) [K02948]
  ADU72_0400: SSU ribosomal protein S13p (S18e) [K02952]
  ADU72_0409: SSU ribosomal protein S8p (S15Ae) [K02994]
